# sost
Organism: Danio rerio

Receptors in cell-cell communication lists:
1. lrp4: listed by ConnectomeDB2025; inferred from the human pair; PMID 19936252
2. lrp5: listed by ConnectomeDB2025; inferred from the human pair; PMID 15778503
3. lrp6: listed by ConnectomeDB2025; inferred from the human pair; PMID 15778503